Cellular processes

Organism: Ananas comosus
Source: Plant Reactome R-ACO-2894886; GO: cellular process (GO:0009987)

Inferred computationally, by protein orthology, from the curated rice pathway; names of forms and residue numbers follow that pathway's proteins.

Contains the pathways:
- Cell cycle

Participating genes (sub-pathways included) (56): Aco000291.1.path1, Aco000704.1.path1, Aco000972.1.path1, Aco003042.1.path1, Aco003287.1.path1, Aco003691.1.path1, Aco004017.1.path1, Aco004143.1.path1, Aco004563.1.path1, Aco004660.1.path1, Aco006355.1.path1, Aco006781.1.path1, Aco007909.1.path1, Aco009249.1.path1, Aco009547.1.path1, Aco010397.1.path1, Aco011552.1.path1, Aco014102.1.path1, Aco016193.1.path1, Aco016808.1.path1, Aco016866.1.path1, Aco017032.1.path1, Aco017237.1.path1, Aco018220.1.path1, Aco021133.1.path1, Aco023254.1.path1, Aco026079.1.path1, Aco027574.1.path1, Aco028454.1.path1, Aco028935.1.path1, LOC109707020, LOC109707101, LOC109707416, LOC109707716, LOC109707929, LOC109708515, LOC109708802, LOC109710910, LOC109712012, LOC109713717, LOC109714195, LOC109714558, LOC109715853, LOC109719231, LOC109719779, LOC109720884, LOC109722468, LOC109722632, LOC109722640, LOC109722784, LOC109723263, LOC109723369, LOC109723678, LOC109726278, LOC109727804, LOC109729074